L-valine biosynthesis in Prevotella multiformis DSM 16608

Class: Amino-acid biosynthesis. Proteins placed by automatic annotation (unreviewed entries).

Sub-pathway: L-valine from pyruvate
Step 4 of 4: branched-chain-amino-acid transaminase (EC 2.6.1.42). Genes: ilvE (HMPREF9141_1166, F0F6E4)
  L-leucine + 2-oxoglutarate = 4-methyl-2-oxopentanoate + L-glutamate [RHEA:18321]
  L-isoleucine + 2-oxoglutarate = (S)-3-methyl-2-oxopentanoate + L-glutamate [RHEA:24801]
  L-valine + 2-oxoglutarate = 3-methyl-2-oxobutanoate + L-glutamate [RHEA:24813]
